Organism: Dichanthelium oligosanthes. Proteins placed by automatic annotation (unreviewed entries).

Sub-pathway: glutathione from L-cysteine and L-glutamate
Step 1 of 2: glutamate--cysteine ligase (EC 6.3.2.2). Genes: BAE44_0014779 (A0A1E5VGE5)
  L-cysteine + L-glutamate + ATP = gamma-L-glutamyl-L-cysteine + ADP + phosphate + H(+) [RHEA:13285]
Step 2 of 2: glutathione synthase (EC 6.3.2.3). Genes: BAE44_0008629 (A0A1E5VZ09)
  gamma-L-glutamyl-L-cysteine + glycine + ATP = glutathione + ADP + phosphate + H(+) [RHEA:13557]

Pathway: glutathione biosynthesis (sulfur metabolism) in Dichanthelium oligosanthes.
